RALGPS2
Organism: Homo sapiens

Predicted complexes listed under this subunit:
- RALGPS1, RALGPS2 [hu.MAP2, hu.MAP3]